Protoporphyrin-IX biosynthesis in Helicobacter hepaticus ATCC 51449

Class: Porphyrin-containing compound metabolism. Proteins placed by automatic annotation (unreviewed entries).

Sub-pathway: coproporphyrinogen-III from 5-aminolevulinate
Step 1 of 4: porphobilinogen synthase (EC 4.2.1.24). Genes: hemB (HH_1606, Q7VFR9)
  2 5-aminolevulinate = porphobilinogen + 2 H2O + H(+) [RHEA:24064]

Sub-pathway: protoporphyrinogen-IX from coproporphyrinogen-III (AdoMet route)
Step 1 of 1: coproporphyrinogen dehydrogenase (EC 1.3.98.3). Genes: hemN_1 (HH_0975, Q7VHJ2)
  coproporphyrinogen III + 2 S-adenosyl-L-methionine = protoporphyrinogen IX + 2 5'-deoxyadenosine + 2 L-methionine + 2 CO2 [RHEA:15425]

Sub-pathway: protoporphyrin-IX from protoporphyrinogen-IX
Step 1 of 1. Genes: HH_1717 (Q7VFF9)
  protoporphyrinogen IX + 3 A = protoporphyrin IX + 3 AH2 [RHEA:62000]
